Organism: Musa acuminata
Source: MapMan bin assignment (PLAZA 5.0)

Genes assigned to this bin (1):
- Ma02_g15860

MapMan bin: RNA processing > organelle machinery > pre-mRNA splicing > plastidial RNA splicing > group-II intron splicing > splicing factor (THA8)
Identifier: 16.11.4.1.1.7
Parent bin: RNA processing > organelle machinery > pre-mRNA splicing > plastidial RNA splicing > group-II intron splicing
